MapMan bin: Vesicle trafficking > post-Golgi trafficking > vesicle tethering > Golgin-mediated tethering > golgin (GC1)
Species: Allium sativum
Database: MapMan bin assignment (PLAZA 5.0)
Identifier: 22.3.4.10.3
Parent bin: Vesicle trafficking > post-Golgi trafficking > vesicle tethering > Golgin-mediated tethering

Genes assigned to this bin (1):
- Asa1G04179
